1076744.3 (emmamglass/ProbioticsAndWomensHealth): Tyrosine metabolism
Organism: Allofranklinella schreckenbergeri
11 reactions and 9 genes.
The model file names no subsystems; reactions are grouped by the subsystem or pathway that their identifiers have in BiGG, VMH, KEGG or MetaCyc, so a group may be only a fragment of its pathway.
Gene identifiers with a prefix, such as dih:G7047_09265, appear to be sequence matches in KEGG and can belong to other species.

reaction | equation | compartment | EC | gene rule | PMID
3-Fumarylpyruvate Fumarylhydrolase | 3-Fumarylpyruvate + H2O -> Fumarate + Pyruvate + H+ | cytosol | 3.7.1.-, 3.7.1.20, 3.7.1.5 | dih:G7047_09265 | -
L Tyrosine Carboxy Lyase Tyramine Forming | H+ + L-Tyrosine -> CO2 + Tyramine | cytosol | 4.1.1.25, 4.1.1.28 | mag:amb2852 | -
Tyramine:oxygen oxidoreductase(deaminating)(flavin-containing) | Tyramine + H2O + O2 -> 4-Hydroxyphenylacetaldehyde + NH3 + H2O2 | cytosol | 1.4.3.21, 1.4.3.4, 1.4.3.6 | kgy:EHF36_00665 | -
3,4-Dihydroxy-L-Phenylalanine Carboxy-Lyase | L-Dopa + H+ -> Dopamine + CO2 | cytosol | 4.1.1.25, 4.1.1.28 | mag:amb2852 | -
4-(2-Aminoethyl)-1,2-benzenediol:oxygen | Dopamine + H2O + O2 -> Protocatechuatealdehyde + NH3 + H2O2 | cytosol | 1.4.3.21, 1.4.3.4, 1.4.3.6 | kgy:EHF36_00665 | -
3,4-Dihydroxyphenylglycolaldehyde Reductase | 3,4-Dihydroxymandelaldehyde + NADH + H+ <-> 3,4-Dihydroxyphenylethyleneglycol + NAD | cytosol | 1.1.1.1 | pact:CA264_20025 or dac:Daci_2414 or nwe:SAMEA3174300_1348 | -
5-carboxymethyl-2-hydroxymuconic-semialdehyde:NAD+ oxidoreductase | 5-Carboxymethyl-2-hydroxymuconic semialdehyde + H2O + NAD <-> 5-Carboxymethyl-2-hydroxymuconate + NADH + 2 H+ | cytosol | 1.1.1.312, 1.2.1.45, 1.2.1.60 | kgy:EHF36_13165 | -
5-Carboxymethyl-2-hydroxymuconic-semialdehyde:NADP+ oxidoreductase | H2O + NADP + 5-Carboxymethyl-2-hydroxymuconic semialdehyde <-> NADPH + 2 H+ + 5-Carboxymethyl-2-hydroxymuconate | cytosol | 1.1.1.312, 1.2.1.45 | kgy:EHF36_13165 | -
Homogentisate:oxygen 1,2-oxidoreductase (decyclizing) | O2 + Homogentisate -> 4-Maleylacetoacetate + H+ | cytosol | 1.13.11.5 | - | -
Maleylacetoacetate Isomerase, Nucleus | 4-Maleylacetoacetate <-> Fumarylacetoacetate | cytosol | 5.2.1.2 | aza:AZKH_4359 | -
4-Fumarylacetoacetate fumarylhydrola | H2O + Fumarylacetoacetate -> H+ + Fumarate + Acetoacetate | cytosol | 3.7.1.2 | tmz:Tmz1t_0853 | -

Genes: kgy:EHF36_00665, dih:G7047_09265, mag:amb2852, pact:CA264_20025, dac:Daci_2414, nwe:SAMEA3174300_1348, aza:AZKH_4359, kgy:EHF36_13165, tmz:Tmz1t_0853